Organism: Setaria viridis
Source: MapMan bin assignment (PLAZA 5.0)

Genes assigned to this bin (5):
- LOC117844990 (aminopeptidase M1-C)
- LOC117860940 (aminopeptidase M1-B)
- LOC117860987 (puromycin-sensitive aminopeptidase)
- LOC117852428 (aminopeptidase M1-A)
- LOC117838297 (leucine aminopeptidase)

MapMan bin: Protein homeostasis > proteolysis > metallopeptidase activities > aminopeptidase activities > M1-class neutral/aromatic-hydroxyl amino acid aminopeptidase
Identifier: 19.4.5.6.5
Parent bin: Protein homeostasis > proteolysis > metallopeptidase activities > aminopeptidase activities
